Pathway: Atrazine degradation - Methylobacterium aquaticum
KEGG pathway maqu00791
Organism: Methylobacterium aquaticum (Prokaryotes > Bacteria > Alphaproteobacteria > Methylobacterium)
The steps and any description are KEGG's general ones. This genome's genes are matched to them by orthology.
Class: Metabolism > Xenobiotics biodegradation and metabolism

Reactions
- Urea => CO2. Urea + H2O <=> CO2 + 2 Ammonia (R00131, EC 3.5.1.5). Catalysed by urease subunit alpha: ureC (Maq22A_c10615); urease subunit gamma/beta: ureA (Maq22A_c10605).
- Urea-1-carboxylate => CO2. Urea-1-carboxylate + H2O <=> 2 CO2 + 2 Ammonia (R00005, EC 3.5.1.54). Catalysed by allophanate hydrolase: gatA (Maq22A_1p30070).
- Urea => HCO3-. Urea + 2 H2O <=> HCO3- + 2 Ammonia (R13420, EC 3.5.1.5). Catalysed by urease subunit alpha: ureC; urease subunit gamma/beta: ureA.
- Cyanuric acid => 1-Carboxybiuret. Cyanuric acid + H2O <=> 1-Carboxybiuret (R12332, EC 3.5.2.15). Catalysed by cyanuric acid amidohydrolase: Maq22A_c23955.
- 1-Carboxybiuret => Urea-1,3-dicarboxylate. 1-Carboxybiuret + H2O <=> Urea-1,3-dicarboxylate + Ammonia (R12333, EC 3.5.1.131). Catalysed by 1-carboxybiuret hydrolase: gatA (Maq22A_1p30080).
- Biuret => Urea-1-carboxylate. Biuret + H2O <=> Urea-1-carboxylate + Ammonia (R05563, EC 3.5.1.84). Catalysed by biuret amidohydrolase: pncA (Maq22A_c21355).
- Triuret + H2O <=> 1-Carboxybiuret + Ammonia (R13636, EC 3.5.2.-). Catalysed by triuret hydrolase: pncA (Maq22A_c21315).
